# Protein degradation > peptidase families > serine-type peptidase activities > SppA plastidial protease

Organism: Cyanidioschyzon merolae
Source: MapMan bin assignment (Mercator4 X4, Ensembl Plants 39)

Genes assigned to this bin (1):
- CYME_CMN039C (probable endopeptidase IV, signal peptide peptidase, SppA)

Identifier: 19.5.2.7
Parent bin: Protein degradation > peptidase families > serine-type peptidase activities
